Protoporphyrin-IX biosynthesis in Pigmentiphaga humi

Class: Porphyrin-containing compound metabolism. Proteins placed by automatic annotation (unreviewed entries).

Sub-pathway: 5-aminolevulinate from L-glutamyl-tRNA(Glu)
Step 1 of 2: glutamyl-tRNA reductase (EC 1.2.1.70). Genes: hemA (PIGHUM_03187, A0A3P4B6G2)
  (S)-4-amino-5-oxopentanoate + tRNA(Glu) + NADP(+) = L-glutamyl-tRNA(Glu) + NADPH + H(+) [RHEA:12344]
Step 2 of 2: glutamate-1-semialdehyde 2,1-aminomutase (EC 5.4.3.8). Genes: hemL (PIGHUM_02124, A0A3P4B197)
  (S)-4-amino-5-oxopentanoate = 5-aminolevulinate [RHEA:14265]

Sub-pathway: coproporphyrinogen-III from 5-aminolevulinate
Step 1 of 4: porphobilinogen synthase (EC 4.2.1.24). Genes: hemB (PIGHUM_01256, A0A3P4B0W1)
  2 5-aminolevulinate = porphobilinogen + 2 H2O + H(+) [RHEA:24064]
Step 2 of 4: hydroxymethylbilane synthase (EC 2.5.1.61). Genes: hemC (PIGHUM_01328, A0A3P4AZ06)
  4 porphobilinogen + H2O = hydroxymethylbilane + 4 NH4(+) [RHEA:13185]
Step 4 of 4: uroporphyrinogen decarboxylase (EC 4.1.1.37). Genes: hemE (PIGHUM_00339, A0A3P4AXY0)
  uroporphyrinogen III + 4 H(+) = coproporphyrinogen III + 4 CO2 [RHEA:19865]

Sub-pathway: protoporphyrinogen-IX from coproporphyrinogen-III (O2 route)
Step 1 of 1: coproporphyrinogen oxidase (EC 1.3.3.3). Genes: hemF (PIGHUM_01014, A0A3P4B1D3)
  coproporphyrinogen III + O2 + 2 H(+) = protoporphyrinogen IX + 2 CO2 + 2 H2O [RHEA:18257]

Sub-pathway: protoporphyrin-IX from protoporphyrinogen-IX
Step 1 of 1. Genes: PIGHUM_04641 (A0A3P4B881)
  protoporphyrinogen IX + 3 A = protoporphyrin IX + 3 AH2 [RHEA:62000]
